Reactions with no subsystem in Ponticaulis koreensis DSM 19734
Subsystem of EMBL GEMs Ponticaulis koreensis DSM 19734, a genome-scale metabolic model of Ponticaulis koreensis DSM 19734. It holds 14 reactions and 11 genes.

- NAD+ + 1-Propanol <-> H+ + NADH + Propanal in the cytosol. Alcohol dehydrogenase (propanol) (EC 1.1.1.202), encoded by WP_022693337.1 or WP_022693499.1.
- (S)-3-Hydroxydodecanoyl-CoA <-> H2O + Trans Dodec 2 enoyl CoA in the cytosol. 3 hydroxyacyl CoA dehydratase  3 hydroxydodecanoyl CoA, encoded by WP_081648671.1.
- Glutaredoxin (oxidized) + 2 Reduced glutathione -> Glutaredoxin (reduced) + Oxidized glutathione in the cytosol. Glutaredoxin reductase (EC 1.8.4.2), encoded by WP_022694348.1 or WP_022695125.1.
- 2 Reduced glutathione + S-Sulfo-L-cysteine <-> L-Cysteine + Oxidized glutathione + H+ + Sulfite in the cytosol. SCYSSL, no gene assigned.
- 0.000215957 10-Formyltetrahydrofolate + 0.497466 L-Alanine + 0.000215957 S-Adenosyl-L-methionine + 0.286451 L-Arginine + 0.233442 L-Asparagine + 0.233442 L-Aspartate + 52.4155 ATP + 0.00504062 Calcium + 0.00504062 Chloride + 0.000557809 CoA + 9.68419e-05 Co2+ + 0.129292 CTP + 0.000686609 Cu2+ + 0.0886878 L-Cysteine + 0.0253397 DATP + 0.0261638 DCTP + 0.0261638 DGTP + 0.0253397 DTTP + 0.000215957 FAD + 0.00650293 Fe2+ + 0.00756142 Fe3+ + 0.254849 L-Glutamine + 0.254849 L-Glutamate + 0.59329 Glycine + 0.208303 GTP + 47.0666 H2O + 0.0917461 L-Histidine + 0.281354 L-Isoleucine + 0.189029 Potassium + 0.436303 L-Leucine + 0.332324 L-Lysine + 0.148832 L-Methionine + 0.00840103 Magnesium + 0.000215957 5,10-Methylenetetrahydrofolate + 0.000669178 Mn2+ + 9.68419e-05 Menaquinol 8 + 0.00177318 NAD+ + 0.000432883 NADP+ + 0.179414 L-Phenylalanine + 0.214074 L-Proline + 0.000215957 Pyridoxal 5'-phosphate + 0.000215957 Riboflavin + 0.208977 L-Serine + 0.004201 Sulfate + 0.000215957 5,6,7,8-Tetrahydrofolate + 0.000215957 Thiamine diphosphate + 0.245675 L-Threonine + 0.0550478 L-Tryptophan + 0.133541 L-Tyrosine + 0.0968419 Undecaprenyl-diphospho-N-acetylmuramoyl-(N-acetylglucosamine)-L-ala-D-glu-meso-2,6-diaminopimeloyl-D-ala-D-ala + 0.139553 UTP + 0.409798 L-Valine + 0.000330231 Zinc -> 52.2462 ADP + 52.2462 H+ + 52.242 Phosphate + 0.749462 Diphosphate in the cytosol. Biomass reaction, no gene assigned.
- Acetoacetyl-CoA + H+ + NADH <-> NAD+ + S 3 Hydroxybutyryl CoA in the cytosol. 3 hydroxyacyl CoA dehydrogenase  acetoacetyl CoA, encoded by WP_022694054.1.
- S 3 Hydroxybutyryl CoA <-> Crotonoyl-CoA + H2O in the cytosol. 3 hydroxyacyl CoA dehydratase  3 hydroxybutanoyl CoA, encoded by WP_081648671.1.
- 4-Hydroxy-2-oxopentanoate -> Acetaldehyde + Pyruvate in the cytosol. HOPNTAL3 (EC 4.1.3.39), no gene assigned.
- H+ + NADH + Ammonium + Pyruvate -> L-Alanine + H2O + NAD+ in the cytosol. L-alanine dehydrogenase (EC 1.4.1.1), encoded by WP_022693600.1.
- 5-Formamido-1-(5-phospho-D-ribosyl)imidazole-4-carboxamide -> H2O + IMP in the cytosol. IMP cyclohydrolase (EC 3.5.4.10), encoded by WP_022694048.1.
- (S)-2-Acetolactate + H+ + NADPH -> (R)-2,3-Dihydroxy-3-methylbutanoate + NADP+ in the cytosol. Acetohydroxy acid isomeroreductase (EC 1.1.1.86), encoded by WP_022695051.1.
- 3-Oxohexanoyl-CoA + CoA -> Acetyl-CoA + Butanoyl-CoA in the cytosol. 3-ketoacyl-CoA thiolase (EC 2.3.1.9), encoded by WP_022693192.1.
- Acetoacetyl-CoA + Acetyl-CoA + H2O -> CoA + H+ + Hydroxymethylglutaryl CoA in the cytosol. Hydroxymethylglutaryl CoA synthase (ir) (EC 2.3.3.10), no gene assigned.
- 3-Phospho-D-glyceroyl phosphate + ADP <-> 3-Phospho-D-glycerate + ATP in the cytosol. Phosphoglycerate kinase, encoded by WP_022693417.1.

Genes: WP_022693600.1, WP_022693337.1, WP_022693499.1, WP_081648671.1, WP_022694348.1, WP_022695125.1, WP_022694054.1, WP_022694048.1, WP_022695051.1, WP_022693192.1, WP_022693417.1